# Vancomycin resistance - Campylobacter hyointestinalis
KEGG pathway chyo01502
Organism: Campylobacter hyointestinalis (Prokaryotes > Bacteria > Campylobacterota > Campylobacter)
Projected from a reference pathway through KEGG orthologs, so not all of it need apply to this organism.
Class: Human Diseases > Drug resistance: antimicrobial

[Genes]
mraY (CHH_1369): phospho-N-acetylmuramoyl-pentapeptide transferase [K01000; EC 2.7.8.13]
alr (CHH_1626): alanine racemase [K01775; EC 5.1.1.1]
ddlA (CHH_0742): D-alanine--D-alanine ligase [K01921; EC 6.3.2.4]
murF (CHH_0745): D-alanyl-D-alanine-adding enzyme [K01929; EC 6.3.2.10]
murG (CHH_0971): N-acetylglucosaminyl transferase [K02563; EC 2.4.1.227]
CHH_0759: two-component system, OmpR family, response regulator VanR [K18344]
